Bacterial secretion system - Nitrosotalea devaniterrae
KEGG pathway ndv03070
Organism: Nitrosotalea devaniterrae (Prokaryotes > Archaea > Nitrososphaerota > Nitrosotalea)
Projected from a reference pathway through KEGG orthologs, so not all of it need apply to this organism.
Class: Environmental Information Processing > Membrane transport

[Genes]
secY (NDEV_0349): Protein translocase subunit SecY [K03076]
ftsY (NDEV_0343): Signal recognition particle receptor FtsY [K03110]
srp (NDEV_0521): Signal recognition particle 54 kDa protein [K03106; EC 3.6.5.4]
tatA2 (NDEV_1243): Twin arginine-targeting system [K03116]
tatA1 (NDEV_1644): Twin arginine-targeting system [K03116]
tatC (NDEV_1242): Twin arginine-targeting system [K03118]
NDEV_0642: membrane protein of unknown function
